Organism: Physcomitrium patens
Source: MapMan bin assignment (MapMan store resource 542)

Chloroplast (73):
p61243|ycf2_phypa, pp3c10_17110v3.1, pp3c10_3330v3.1, pp3c11_12710v3.1, pp3c11_19540v3.1, pp3c11_19560v3.1, pp3c11_19567v3.1, pp3c11_2360v3.1, pp3c12_16420v3.1, pp3c14_10270v3.1, pp3c14_2260v3.1, pp3c14_9020v3.1, pp3c15_8820v3.1, pp3c15_9990v3.1, pp3c16_16340v3.1, pp3c16_18870v3.1, pp3c16_5240v3.1, pp3c16_8830v3.1, pp3c17_14730v3.1, pp3c17_20370v3.1, pp3c17_6520v3.1, pp3c17_6540v3.1, pp3c18_3780v3.1, pp3c18_3800v3.1, pp3c19_12470v3.1,
pp3c19_20230v3.1, pp3c1_1160v3.1, pp3c1_41280v3.1, pp3c20_17440v3.1, pp3c20_6050v3.1, pp3c21_15890v3.1, pp3c22_13860v3.1, pp3c22_22070v3.1, pp3c22_22180v3.1, pp3c23_11730v3.1, pp3c26_13870v3.1, pp3c26_4000v3.1, pp3c26_5100v3.1, pp3c27_1700v3.1, pp3c27_4730v3.1, pp3c27_7170v3.1, pp3c2_27330v3.1, pp3c2_35530v3.1, pp3c3_33400v3.1, pp3c3_35390v3.1, pp3c3_36440v3.1, pp3c4_11750v3.1, pp3c4_150v3.1, pp3c4_20860v3.1, pp3c4_25740v3.1,
pp3c4_26000v3.1, pp3c4_8640v3.1, pp3c5_16520v3.1, pp3c5_19450v3.1, pp3c5_19453v3.1, pp3c5_23090v3.1, pp3c5_2650v3.1, pp3c6_10010v3.1, pp3c6_16710v3.1, pp3c6_7780v3.1, pp3c7_15550v3.1, pp3c7_23430v3.1, pp3c7_3420v3.1, pp3c7_3450v3.1, pp3c7_7530v3.1, pp3c8_14190v3.1, pp3c8_2480v3.1, pp3c8_3800v3.1, pp3c8_5560v3.1, pp3c8_5610v3.1, pp3c8_5700v3.1, pp3c8_5730v3.1, pp3c8_7200v3.1

Mitochondrion (49):
q1xgc2|q1xgc2_phypa, pp3c20_6200v3.1, pp3c12_17590v3.1, pp3c3_28540v3.1, pp3c18_14610v3.1, pp3c4_19960v3.1, pp3c3_18330v3.1, pp3c3_35330v3.1, pp3c12_18000v3.1, pp3c21_3010v3.1, pp3c24_2700v3.1, pp3c11_5350v3.1, pp3c23_13400v3.1, pp3c22_9040v3.1, pp3c6_9862v3.1, pp3c5_22310v3.1, pp3c25_10700v3.1, pp3c1_23200v3.1, pp3c1_23220v3.1, pp3c8_21800v3.1, pp3c18_20580v3.1, pp3c18_15660v3.1, pp3c12_19810v3.1, pp3c17_18760v3.1, pp3c24_15930v3.1,
pp3c22_19420v3.1, pp3c2_16760v3.1, pp3c14_20040v3.1, pp3c16_12940v3.1, pp3c27_5800v3.1, pp3c20_10110v3.1, pp3c22_6740v3.1, pp3c4_10660v3.1, pp3c2_12150v3.1, pp3c5_22850v3.1, pp3c2_12240v3.1, pp3c12_12510v3.1, pp3c24_1490v3.1, pp3c15_9990v3.1, pp3c12_7570v3.1, pp3c17_23420v3.1, pp3c11_5340v3.1, pp3c12_23850v3.1, pp3c10_24660v3.1, pp3c1_35930v3.1, pp3c6_6800v3.1, pp3c19_6080v3.1, pp3c11_26830v3.1, pp3c8_14190v3.1

Endoplasmic reticulum (30):
pp3c16_12820v3.1, pp3c19_22330v3.1, pp3c20_22800v3.1, pp3s318_30v3.1, pp3c11_21230v3.1, pp3c4_20930v3.1, pp3c22_3390v3.1, pp3c22_18840v3.1, pp3c17_16460v3.1, pp3c2_1790v3.1, pp3c14_7880v3.1, pp3c18_13660v3.1, pp3c27_5530v3.1, pp3c2_32720v3.1, pp3c14_22160v3.1, pp3c19_3570v3.1, pp3c13_17670v3.1, pp3c7_7450v3.1, pp3c15_22190v3.1, pp3c19_7700v3.1, pp3c8_15750v3.1, pp3c24_16480v3.1, pp3c3_17800v3.1, pp3c21_9640v3.1, pp3c19_6510v3.1,
pp3c3_26940v3.1, pp3c2_2990v3.1, pp3c11_16900v3.1, pp3c7_8860v3.1, pp3c18_13150v3.1

Peroxisome (15):
pp3c11_19790v3.1, pp3c13_19650v3.1, pp3c14_5170v3.1, pp3c15_21860v3.1, pp3c15_2410v3.1, pp3c17_21090v3.1, pp3c17_6400v3.1, pp3c17_8040v3.1, pp3c26_5580v3.1, pp3c3_16800v3.1, pp3c3_16810v3.1, pp3c3_18540v3.1, pp3c8_20390v3.1, pp3c9_20380v3.1, pp3c9_5270v3.1

Nucleus (93):
pp3c10_15930v3.1, pp3c10_15937v3.1, pp3c10_5410v3.1, pp3c10_5440v3.1, pp3c10_7760v3.1, pp3c11_11570v3.1, pp3c11_12220v3.1, pp3c11_16930v3.1, pp3c11_18220v3.1, pp3c11_22120v3.1, pp3c11_26590v3.1, pp3c11_26710v3.1, pp3c11_26800v3.1, pp3c12_21910v3.1, pp3c13_12950v3.1, pp3c13_14540v3.1, pp3c14_14130v3.1, pp3c14_210v3.1, pp3c14_8290v3.1, pp3c14_8293v3.1, pp3c15_12850v3.1, pp3c15_14630v3.1, pp3c16_19950v3.1, pp3c16_19964v3.1, pp3c16_3270v3.1,
pp3c16_3750v3.1, pp3c16_4650v3.1, pp3c18_21020v3.1, pp3c18_21610v3.1, pp3c1_14980v3.1, pp3c1_15750v3.1, pp3c1_19400v3.1, pp3c1_21110v3.1, pp3c1_21114v3.1, pp3c1_32940v3.1, pp3c1_32943v3.1, pp3c1_40780v3.1, pp3c20_13260v3.1, pp3c20_16160v3.1, pp3c20_18280v3.1, pp3c21_14430v3.1, pp3c21_530v3.1, pp3c21_7100v3.1, pp3c21_7106v3.1, pp3c21_840v3.1, pp3c22_5670v3.1, pp3c23_16320v3.1, pp3c23_3420v3.1, pp3c23_8280v3.1, pp3c23_8300v3.1,
pp3c24_4970v3.1, pp3c24_6760v3.1, pp3c26_7680v3.1, pp3c26_7720v3.1, pp3c26_8350v3.1, pp3c27_1470v3.1, pp3c27_3380v3.1, pp3c27_5090v3.1, pp3c27_6680v3.1, pp3c2_20660v3.1, pp3c2_20690v3.1, pp3c2_22550v3.1, pp3c2_25620v3.1, pp3c3_15740v3.1, pp3c3_17910v3.1, pp3c3_32130v3.1, pp3c3_36410v3.1, pp3c3_6080v3.1, pp3c4_20350v3.1, pp3c4_26980v3.1, pp3c4_7610v3.1, pp3c5_12360v3.1, pp3c5_15240v3.1, pp3c5_25430v3.1, pp3c5_25610v3.1,
pp3c5_28960v3.1, pp3c5_4970v3.1, pp3c6_16260v3.1, pp3c6_18200v3.1, pp3c6_19740v3.1, pp3c6_24520v3.1, pp3c6_27570v3.1, pp3c6_28770v3.1, pp3c7_12210v3.1, pp3c7_12750v3.1, pp3c7_3740v3.1, pp3c7_4470v3.1, pp3c7_5160v3.1, pp3c7_9140v3.1, pp3c8_15880v3.1, pp3c8_3720v3.1, pp3c8_8020v3.1, pp3c9_13280v3.1

Plasmodesmata intercellular trafficking (1):
pp3c1_35690v3.1

MapMan bin: Protein translocation
Identifier: 23
Child terms with annotated genes: Protein translocation > chloroplast (73); Protein translocation > mitochondrion (49); Protein translocation > endoplasmic reticulum (30); Protein translocation > peroxisome (15); Protein translocation > nucleus (93); Protein translocation > plasmodesmata intercellular trafficking (1)
